Organism: Homo sapiens
Category: Metabolite Pathway / Metabolic

Reactions among these elements:
1. Malonyl-CoA => Acetyl-CoA + Carbon dioxide; enzyme: Malonyl-CoA decarboxylase, mitochondrial (MLYCD)
2. Acetyl-CoA + L-Carnitine <=> L-Acetylcarnitine + Coenzyme A; enzyme: Carnitine O-acetyltransferase (CRAT)
3. L-Acetylcarnitine + L-Carnitine => Acetyl-CoA + Coenzyme A; enzyme: Carnitine O-acetyltransferase (CRAT)
4. Acetyl-CoA => Malonyl-CoA; enzyme: Acetyl-CoA carboxylase 1 (ACACA)

Proteins:
Carnitine O-palmitoyltransferase 1, liver isoform (CPT1A, P50416); Long-chain fatty acid transport protein 1 (SLC27A1, Q6PCB7); Mitochondrial carnitine/acylcarnitine carrier protein (SLC25A20, O43772); Long-chain-fatty-acid--CoA ligase 1 (ACSL1, P33121); Acetyl-CoA carboxylase 1 (ACACA, Q13085); Malonyl-CoA decarboxylase, mitochondrial (MLYCD, O95822); Carnitine O-palmitoyltransferase 2, mitochondrial (CPT2, P23786); Carnitine O-acetyltransferase (CRAT, P43155); Transporter

Genes in the diagram:
SLC22A5

Compounds and other labels in the diagram:
Acetyl-CoA; Adenosine monophosphate; Adenosine triphosphate; Biotin; Carbon dioxide; Coenzyme A; Fatty Acids; L-Acetylcarnitine; L-Carnitine; Magnesium; Malonyl-CoA; Manganese; Pyrophosphate

Description:
(5Z)-7-[(1R,2R,5S)-5-hydroxy-2-[(1E,3S,5Z)-3-hydroxyocta-1,5-dien-1-yl]-3-oxocyclopentyl]hept-5-enoylcarnitine is an acylcarnitine. The general role of acylcarnitines is to transport acyl-groups, organic acids and fatty acids, from the cytoplasm into the mitochondria so that they can be broken down to produce energy. As part of this process, (5Z)-7-[(1R,2R,5S)-5-hydroxy-2-[(1E,3S,5Z)-3-hydroxyocta-1,5-dien-1-yl]-3-oxocyclopentyl]hept-5-enoic acid is first transported into the cell via the long-chain fatty acid transport protein 1 (FATP1). Once inside the cell it undergoes a reaction to form an acyl-CoA derivative called (5Z)-7-[(1R,2R,5S)-5-hydroxy-2-[(1E,3S,5Z)-3-hydroxyocta-1,5-dien-1-yl]-3-oxocyclopentyl]hept-5-enoyl-CoA. This reaction is facilitated by the long-chain fatty-acid CoA ligase 1 protein, which adds a CoA moiety to appropriate acyl groups. Many acyl-CoA groups will then further react with other zwitterionic compounds such as carnitine (to form acylcarnitines) and amino acids (to form acyl amides). The carnitine needed to form acylcarnitines inside the cell is transported into the cell by the organic cation/carnitine transporter 2. In forming an acylcarnitine derivative, (5Z)-7-[(1R,2R,5S)-5-hydroxy-2-[(1E,3S,5Z)-3-hydroxyocta-1,5-dien-1-yl]-3-oxocyclopentyl]hept-5-enoyl-CoA reacts with L-carnitine to form (5Z)-7-[(1R,2R,5S)-5-hydroxy-2-[(1E,3S,5Z)-3-hydroxyocta-1,5-dien-1-yl]-3-oxocyclopentyl]hept-5-enoylcarnitine. This reaction is catalyzed by carnitine O-palmitoyltransferase. This enzyme resides in the mitochondrial outer membrane. While this reaction takes place, the (5Z)-7-[(1R,2R,5S)-5-hydroxy-2-[(1E,3S,5Z)-3-hydroxyocta-1,5-dien-1-yl]-3-oxocyclopentyl]hept-5-enoylcarnitine is moved into the mitochondrial intermembrane space. Following the reaction, the newly synthesized acylcarnitine is transported into the mitochondrial matrix by a mitochondrial carnitine/acylcarnitine carrier protein found in the mitochondrial inner membrane. Once in the matrix, (5Z)-7-[(1R,2R,5S)-5-hydroxy-2-[(1E,3S,5Z)-3-hydroxyocta-1,5-dien-1-yl]-3-oxocyclopentyl]hept-5-enoylcarnitine can react with the carnitine O-palmitoyltransferase 2 enzyme found in the mitochondrial inner membrane to once again form (5Z)-7-[(1R,2R,5S)-5-hydroxy-2-[(1E,3S,5Z)-3-hydroxyocta-1,5-dien-1-yl]-3-oxocyclopentyl]hept-5-enoyl-CoA and L-carnitine. (5Z)-7-[(1R,2R,5S)-5-hydroxy-2-[(1E,3S,5Z)-3-hydroxyocta-1,5-dien-1-yl]-3-oxocyclopentyl]hept-5-enoyl-CoA then enters into the mitochondrial beta-oxidation pathway to form aceytl-CoA. Acetyl-CoA can go on to enter the TCA cycle, or it can react with L-carnitine to form L-acetylcarnitine in a reaction catalyzed by Carnitine O-acetyltransferase. This reaction can occur in both directions, and L-acetylcarnitine and CoA can react to form acetyl-CoA and L-carnitine in certain circumstances. Finally, acetyl-CoA in the cytosol can be catalyzed by acetyl-CoA carboxylase 1 to form malonyl-CoA, which inhibits the action of carnitine O-palmitoyltransferase 1, thereby preventing (5Z)-7-[(1R,2R,5S)-5-hydroxy-2-[(1E,3S,5Z)-3-hydroxyocta-1,5-dien-1-yl]-3-oxocyclopentyl]hept-5-enoylcarnitine from forming and thereby preventing it from being transported into the mitochondria.

References:
PMID 1607358, PMID 8584017, PMID 14702039, PMID 12189492, PMID 7892212

Pathway: Acylcarnitine (5Z)-7-[(1R,2R,5S)-5-hydroxy-2-[(1E,3S,5Z)-3-hydroxyocta-1,5-dien-1-yl]-3-oxocyclopentyl]hept-5-enoylcarnitine (SMP0123540, PW124996)